Teichoic acid biosynthesis in Peptoniphilus faecalis

Class: Cell wall biogenesis. Proteins placed by automatic annotation (unreviewed entries).

Member: N-acetylglucosaminyldiphosphoundecaprenol N-acetyl-beta-D-mannosaminyltransferase (EC 2.4.1.187). Genes: HKO22_06225 (A0A848RIR4)
  UDP-N-acetyl-alpha-D-mannosamine + N-acetyl-alpha-D-glucosaminyl-di-trans,octa-cis-undecaprenyl diphosphate = N-acetyl-beta-D-mannosaminyl-(1->4)-N-acetyl-alpha-D-glucosaminyl di-trans,octa-cis-undecaprenyl diphosphate + UDP + H(+) [RHEA:16053]
